# Lipoic acid metabolism - Hyphomonadaceae bacterium UKL13-1
KEGG pathway hbc00785
Organism: Hyphomonadaceae bacterium UKL13-1 (Prokaryotes > Bacteria > Alphaproteobacteria > unclassified Hyphomonadaceae)
Derived from the reference map by orthology, which does not show that the pathway is active here.
Class: Metabolism > Metabolism of cofactors and vitamins

Pyruvate oxidation, pyruvate => acetyl-CoA (module M00307, complete in this genome)
(1) Pyruvate + Thiamin diphosphate => 2-(alpha-Hydroxyethyl)thiamine diphosphate. Pyruvate + Thiamin diphosphate <=> 2-(alpha-Hydroxyethyl)thiamine diphosphate + CO2 (R00014, EC 1.2.4.1). Catalysed by pyruvate dehydrogenase E1 component subunit alpha: AEM38_08010; pyruvate dehydrogenase E1 component subunit beta: AEM38_08000; pyruvate dehydrogenase E1 component: AEM38_06620.
(2) 2-(alpha-Hydroxyethyl)thiamine diphosphate + Enzyme N6-(lipoyl)lysine <=> [Dihydrolipoyllysine-residue acetyltransferase] S-acetyldihydrolipoyllysine + Thiamin diphosphate (R03270, EC 1.2.4.1). Catalysed by pyruvate dehydrogenase E1 component subunit alpha: AEM38_08010; pyruvate dehydrogenase E1 component subunit beta: AEM38_08000; pyruvate dehydrogenase E1 component: AEM38_06620.
(3) [Dihydrolipoyllysine-residue acetyltransferase] S-acetyldihydrolipoyllysine => Acetyl-CoA + Enzyme N6-(dihydrolipoyl)lysine. Acetyl-CoA + Enzyme N6-(dihydrolipoyl)lysine <=> CoA + [Dihydrolipoyllysine-residue acetyltransferase] S-acetyldihydrolipoyllysine (R02569, EC 2.3.1.12). Catalysed by pyruvate dehydrogenase E2 component (dihydrolipoyllysine-residue acetyltransferase): AEM38_07995.
Alternative to steps 1-3: Pyruvate => Acetyl-CoA. Pyruvate + CoA + NAD+ <=> Acetyl-CoA + CO2 + NADH + H+ (R00209, EC 1.2.1.104). Catalysed by pyruvate dehydrogenase E1 component subunit alpha: AEM38_08010; pyruvate dehydrogenase E1 component subunit beta: AEM38_08000; pyruvate dehydrogenase E1 component: AEM38_06620; dihydrolipoyl dehydrogenase: AEM38_07975, AEM38_12815; pyruvate dehydrogenase E2 component (dihydrolipoyllysine-residue acetyltransferase): AEM38_07995.
(4) Enzyme N6-(dihydrolipoyl)lysine <=> Enzyme N6-(lipoyl)lysine. Enzyme N6-(dihydrolipoyl)lysine + NAD+ <=> Enzyme N6-(lipoyl)lysine + NADH + H+ (R07618, EC 1.8.1.4). Catalysed by dihydrolipoyl dehydrogenase: AEM38_07975, AEM38_12815.

Lipoic acid biosynthesis, plants and bacteria, octanoyl-ACP => dihydrolipoyl-E2/H (module M00881, complete in this genome)
(1) Octanoyl-[acp] => [Lipoyl-carrier protein E2]-N6-octanoyl-L-lysine. Octanoyl-[acp] + Lipoyl-carrier protein E2 <=> [Lipoyl-carrier protein E2]-N6-octanoyl-L-lysine + Acyl-carrier protein (R12427, EC 2.3.1.181). Catalysed by lipoyl(octanoyl) transferase: AEM38_07195.
(2) [Lipoyl-carrier protein E2]-N6-octanoyl-L-lysine => Enzyme N6-(dihydrolipoyl)lysine. [Lipoyl-carrier protein E2]-N6-octanoyl-L-lysine + [Fe-S] cluster scaffold protein carrying a [4Fe-4S]2+ cluster + 2 S-Adenosyl-L-methionine + 2 Reduced [2Fe-2S] ferredoxin + 8 H+ <=> Enzyme N6-(dihydrolipoyl)lysine + [Fe-S] cluster scaffold protein + 2 Hydrogen sulfide + 4 Fe2+ + 2 L-Methionine + 2 5'-Deoxyadenosine + 2 Oxidized [2Fe-2S] ferredoxin (R12423, EC 2.8.1.8). Catalysed by lipoyl synthase: AEM38_07015.
(3) From the substrate of step 1: Octanoyl-[acp] => [Glycine cleavage system H]-N6-octanoyl-L-lysine. Octanoyl-[acp] + Glycine cleavage system H <=> [Glycine cleavage system H]-N6-octanoyl-L-lysine + Acyl-carrier protein (R12428, EC 2.3.1.181). Catalysed by lipoyl(octanoyl) transferase: AEM38_07195.
(4) [Glycine cleavage system H]-N6-octanoyl-L-lysine => Dihydrolipoylprotein. [Glycine cleavage system H]-N6-octanoyl-L-lysine + [Fe-S] cluster scaffold protein carrying a [4Fe-4S]2+ cluster + 2 S-Adenosyl-L-methionine + 2 Reduced [2Fe-2S] ferredoxin + 8 H+ <=> Dihydrolipoylprotein + [Fe-S] cluster scaffold protein + 2 Hydrogen sulfide + 4 Fe2+ + 2 L-Methionine + 2 5'-Deoxyadenosine + 2 Oxidized [2Fe-2S] ferredoxin (R12424, EC 2.8.1.8). Catalysed by lipoyl synthase: AEM38_07015.

Glycine cleavage system (module M00621, complete in this genome)
(1) Glycine + Lipoylprotein <=> [Protein]-S8-aminomethyldihydrolipoyllysine + CO2 (R03425, EC 1.4.4.2). Catalysed by glycine cleavage system P protein (glycine dehydrogenase) subunit 1: AEM38_06290; glycine cleavage system P protein (glycine dehydrogenase) subunit 2: AEM38_06295.
(2) [Protein]-S8-aminomethyldihydrolipoyllysine + Tetrahydrofolate <=> Dihydrolipoylprotein + 5,10-Methylenetetrahydrofolate + Ammonia (R04125, EC 2.1.2.10). Catalysed by glycine cleavage system T protein (aminomethyltransferase): AEM38_06275.
(3) Dihydrolipoylprotein <=> Lipoylprotein. Dihydrolipoylprotein + NAD+ <=> Lipoylprotein + NADH + H+ (R03815, EC 1.8.1.4). Catalysed by dihydrolipoyl dehydrogenase: AEM38_07975, AEM38_12815.
(4) From the substrate of step 2: Glycine + Tetrahydrofolate => Ammonia + 5,10-Methylenetetrahydrofolate. Glycine + Tetrahydrofolate + NAD+ <=> 5,10-Methylenetetrahydrofolate + Ammonia + CO2 + NADH + H+ (R01221, EC 1.4.1.27). Catalysed by glycine cleavage system P protein (glycine dehydrogenase) subunit 1: AEM38_06290; glycine cleavage system P protein (glycine dehydrogenase) subunit 2: AEM38_06295; dihydrolipoyl dehydrogenase: AEM38_07975, AEM38_12815; glycine cleavage system T protein (aminomethyltransferase): AEM38_06275; glycine cleavage system H protein: AEM38_06280.

Further reactions
2-Oxoglutarate + Thiamin diphosphate => 3-Carboxy-1-hydroxypropyl-ThPP. 2-Oxoglutarate + Thiamin diphosphate <=> 3-Carboxy-1-hydroxypropyl-ThPP + CO2 (R00621, EC 1.2.4.2). Catalysed by 2-oxoglutarate dehydrogenase E1 component: sucA (AEM38_12830).
3-Carboxy-1-hydroxypropyl-ThPP + Enzyme N6-(lipoyl)lysine <=> [Dihydrolipoyllysine-residue succinyltransferase] S-succinyldihydrolipoyllysine + Thiamin diphosphate (R03316, EC 1.2.4.2). Catalysed by 2-oxoglutarate dehydrogenase E1 component: sucA.
[Dihydrolipoyllysine-residue succinyltransferase] S-glutaryldihydrolipoyllysine => Enzyme N6-(dihydrolipoyl)lysine + Glutaryl-CoA. Glutaryl-CoA + Enzyme N6-(dihydrolipoyl)lysine <=> CoA + [Dihydrolipoyllysine-residue succinyltransferase] S-glutaryldihydrolipoyllysine (R02571, EC 2.3.1.61). Catalysed by 2-oxoglutarate dehydrogenase E2 component (dihydrolipoamide succinyltransferase): AEM38_12825.
[Dihydrolipoyllysine-residue succinyltransferase] S-succinyldihydrolipoyllysine => Succinyl-CoA + Enzyme N6-(dihydrolipoyl)lysine. Succinyl-CoA + Enzyme N6-(dihydrolipoyl)lysine <=> CoA + [Dihydrolipoyllysine-residue succinyltransferase] S-succinyldihydrolipoyllysine (R02570, EC 2.3.1.61). Catalysed by 2-oxoglutarate dehydrogenase E2 component (dihydrolipoamide succinyltransferase): AEM38_12825.

Modules complete in this genome
Glycine cleavage system (M00621)
Pyruvate oxidation, pyruvate => acetyl-CoA (M00307)
Lipoic acid biosynthesis, plants and bacteria, octanoyl-ACP => dihydrolipoyl-E2/H (M00881)
